# Benzoate degradation - Hymenobacter weizhouensis
KEGG pathway hyu00362
Organism: Hymenobacter weizhouensis (Prokaryotes > Bacteria > Bacteroidota > Hymenobacter)
Genes are placed on KEGG's reference pathway by orthology. The organism may not use every step.
Only part of this genome's gene assignments is listed here.
Class: Metabolism > Xenobiotics biodegradation and metabolism

Reactions
  2-Oxo-2,3-dihydrofuran-5-acetate => 3-Oxoadipate. 2-Oxo-2,3-dihydrofuran-5-acetate + H2O <=> 3-Oxoadipate (R02991, EC 3.1.1.24). Catalysed by 3-oxoadipate enol-lactonase: OIS53_02700.
  Glutaryl-CoA => Crotonoyl-CoA. Glutaryl-CoA + Electron-transferring flavoprotein <=> Crotonoyl-CoA + Reduced electron-transferring flavoprotein + CO2 (R02488, EC 1.3.8.6). Catalysed by glutaryl-CoA dehydrogenase: OIS53_18710.
